MapMan bin: RNA biosynthesis > RNA polymerase II-dependent transcription > transcription co-activation > TFIId complex > component TAF4
Species: Magnolia biondii
Database: MapMan bin assignment (PLAZA 5.0)
Identifier: 15.3.4.2.4
Parent bin: RNA biosynthesis > RNA polymerase II-dependent transcription > transcription co-activation > TFIId complex

Genes assigned to this bin (4):
- MBI15_g43330_MAGBIO
- MBI15_g06332_MAGBIO
- MBI15_g46857_MAGBIO
- MBI14_g43560_MAGBIO
